# Protein biosynthesis > ribosome biogenesis > small ribosomal subunit (SSU) > SSU processome > pre-40S ribosomal subunit nuclear export > export factor (Dim2)

Organism: Lotus japonicus
Source: MapMan bin assignment (PLAZA 5.0)

Genes assigned to this bin (2):
- Lj6g0015324
- Lj5g0012042

Identifier: 17.1.3.2.2.2
Parent bin: Protein biosynthesis > ribosome biogenesis > small ribosomal subunit (SSU) > SSU processome > pre-40S ribosomal subunit nuclear export
